Organism: Pycnonotus jocosus. Proteins placed by automatic annotation (unreviewed entries).

Member: succinate-semialdehyde dehydrogenase (NAD(+)) (EC 1.2.1.24); succinate-semialdehyde dehydrogenase [NAD(P)(+)] (EC 1.2.1.16). Genes: Aldh5a1 (PYCJOC_R05450, A0A7L2NXC8)
  succinate semialdehyde + NAD(+) + H2O = succinate + NADH + 2 H(+) [RHEA:13217]

Pathway: 4-aminobutanoate degradation (amino-acid degradation) in Pycnonotus jocosus.
